# Protein modification > phosphorylation > TKL protein kinase superfamily > protein kinase (LRR-V)

Organism: Oryza brachyantha
Source: MapMan bin assignment (PLAZA 5.0)

Genes assigned to this bin (7):
LOC102704177, LOC102711947, OB06G29750, OB07G27890, OB09G26120, LOC102712786, LOC102714544

Identifier: 18.4.1.5
Parent bin: Protein modification > phosphorylation > TKL protein kinase superfamily
